Nitrogen metabolism - Euhalothece natronophila
KEGG pathway enn00910
Organism: Euhalothece natronophila (Prokaryotes > Bacteria > Cyanobacteriota > Euhalothece)
Genes are placed on KEGG's reference pathway by orthology. The organism may not use every step.
Only part of this genome's gene assignments is listed here.
Class: Metabolism > Energy metabolism

The biological process of the nitrogen cycle is a complex interplay among different microorganisms catalyzing different reactions, where nitrogen is found in various oxidation states ranging from +5 in nitrate to -3 in ammonia. The core nitrogen cycle involves four reduction pathways and two oxidation pathways. Nitrogen fixation is the process of reducing atmospheric molecular nitrogen to ammonia, a biologically useful reduced form incorporated into amino acids and other vital compounds. The ability of fixing atmospheric nitrogen by the nitrogenase enzyme complex is present in restricted prokaryotes (diazotrophs). The other reduction pathways are assimilatory nitrate reduction and dissimilatory nitrate reduction both for conversion to ammonia, and denitrification. Denitrification is a respiration in which nitrate or nitrite is reduced as a terminal electron acceptor under low oxygen or anoxic conditions, producing gaseous nitrogen compounds (N2, NO and N2O) to the atmosphere. The two oxidation pathways are nitrification and anaerobic ammonium oxidation (anammox). Nitrification is the oxidation of ammonia (NH3) with oxygen into nitrite followed by the oxidation of nitrite into nitrate. The first step is performed by ammonia-oxidizing microorganisms (e.g., Nitrosomonas and Nitrosococcus) and the second step by nitrite-oxidizing microorganisms (e.g., Nitrobacter). Anammox is a biochemical process of oxidizing ammonium (NH4+) into dinitrogen gas (N2) using nitrite as an electron acceptor. It occurs in the anammoxosome, a membrane bound compartment inside the cytoplasm, of anammox bacteria (e.g., Planctomycetes).

Assimilatory nitrate reduction, nitrate => ammonia (module M00531, complete in this genome):
1. Nitrate => Nitrite. Nitrite + H2O + 2 Oxidized ferredoxin <=> Nitrate + 2 Reduced ferredoxin (R00791, EC 1.7.7.2). Catalysed by ferredoxin-nitrate reductase: FRE64_06315.
2. Nitrite => Ammonia. Ammonia + 2 H2O + 6 Oxidized ferredoxin <=> Nitrite + 6 Reduced ferredoxin + 6 H+ (R00790, EC 1.7.7.1). Catalysed by ferredoxin-nitrite reductase: FRE64_00315.

Further reactions:
- Nitrogen => Ammonia. 16 ATP + Nitrogen + 8 Reduced ferredoxin + 8 H+ + 16 H2O <=> 16 Orthophosphate + 16 ADP + 8 Oxidized ferredoxin + 2 Ammonia + Hydrogen (R05185, EC 1.18.6.1). Catalysed by nitrogenase molybdenum-iron protein alpha chain: nifD (FRE64_02130); nitrogenase iron protein NifH: nifH (FRE64_02125); nitrogenase molybdenum-iron protein beta chain: nifK (FRE64_02140).
- Ammonia => L-Glutamine. ATP + L-Glutamate + Ammonia <=> ADP + Orthophosphate + L-Glutamine (R00253, EC 6.3.1.2). Catalysed by glutamine synthetase: glnT (FRE64_06535), glnA (FRE64_13265).
- L-Glutamine => L-Glutamate. 2 L-Glutamate + 2 Oxidized ferredoxin <=> L-Glutamine + 2-Oxoglutarate + 2 Reduced ferredoxin + 2 H+ (R00021, EC 1.4.7.1). Catalysed by glutamate synthase (ferredoxin): gltB (FRE64_12340).
- L-Glutamate <=> Ammonia. L-Glutamate + NADP+ + H2O <=> 2-Oxoglutarate + Ammonia + NADPH + H+ (R00248, EC 1.4.1.4). Catalysed by glutamate dehydrogenase (NADP+): FRE64_13620.
- HCO3- + Cyanate => Carbamate. Cyanate + H+ + HCO3- <=> CO2 + Carbamate (R03546, EC 4.2.1.104). Catalysed by cyanate lyase: cynS (FRE64_06000).
- Formamide => Ammonia + Formate. Formamide + H2O <=> Formate + Ammonia (R00524, EC 3.5.1.49). Catalysed by formamidase: FRE64_09030.

Other genes on the map:
- ntrB (FRE64_06010): nitrate/nitrite transport system permease protein [K15577]
- FRE64_06005: ABC transporter ATP-binding protein [K15578; EC 7.3.2.4]

Modules complete in this genome:
- Assimilatory nitrate reduction, nitrate => ammonia (M00531)
- Nitrogen fixation, nitrogen => ammonia (M00175)
